Organism: Rattus norvegicus
EC: 2.1.2.9

Reactions catalysed
10-Formyltetrahydrofolate + L-Methionyl-tRNA(Met) => Tetrahydrofolic acid + N-formylmethionyl-tRNA(fMet)

Function
Formylates methionyl-tRNA in mitochondria. A single tRNA(Met) gene gives rise to both an initiator and an elongator species via an unknown mechanism (By similarity).

Enzyme or complex: Methionyl-tRNA formyltransferase, mitochondrial (Mtfmt, UniProt Q5I0C5)